One subsystem of EMBL GEMs Novosphingobium subterraneum DSM 12447, a genome-scale metabolic model of Novosphingobium subterraneum DSM 12447: 4 reactions and 2 genes.
The model file names no subsystems; reactions are grouped by the subsystem or pathway that their identifiers have in BiGG, VMH, KEGG or MetaCyc, so a group may be only a fragment of its pathway.

1. Galactose 1 phosphate uridylyltransferase, EC 2.7.7.64
   Alpha-D-Galactose 1-phosphate + H+ + UTP <=> Diphosphate + UDPgalactose  (cytosol)

2. Raffinose galactohydrolase, EC 3.2.1.22
   H2O + Raffinose => D-Galactose + Sucrose  (cytosol)
   Genes: WP_039332142.1

3. Beta-glucuronidase (tryptophanyl)
   H2O + Tryptophanyl-beta-D-glucuronide => D-Glucuronate + H+ + L-Tryptophan  (cytosol)
   Genes: WP_082013396.1

4. Glucuronosyltransferase (tryptophanyl)
   L-Tryptophan + UDP-D-glucuronate <=> UDP + Tryptophanyl-beta-D-glucuronide  (cytosol)

Subsystem: Galactose metabolism